# METTL2B
Organism: Homo sapiens
Evidence: text mining, prediction, high-throughput screens or automatic expansion of pathway diagrams; not curated as such by hand
Identifier: Q6P1Q9
Protein name: tRNA N(3)-cytidine methyltransferase METTL2B

Text-mined or predicted regulation:
1. Transcription factors without a cited paper, each regulates transcription of METTL2B: CEBPA, CTCF, E2F1, ESR1, ETS1, FOS, FOXA1, GATA3, SOX2, STAT1, TFAP2C [PAZAR, DoRothEA confidence D]; E2F4 [ARACNe-GTEx, PAZAR, DoRothEA confidence D]